Glutathione metabolism in Claviceps africana

Class: Sulfur metabolism. Proteins placed by automatic annotation (unreviewed entries).

Member: gamma-glutamyltransferase (EC 2.3.2.2); glutathione gamma-glutamate hydrolase (EC 3.4.19.13). Genes: E4U42_000938 (A0A8K0JAA0)
  an N-terminal (5-L-glutamyl)-[peptide] + an alpha-amino acid = 5-L-glutamyl amino acid + an N-terminal L-alpha-aminoacyl-[peptide] [RHEA:23904]
  an S-substituted glutathione + H2O = an S-substituted L-cysteinylglycine + L-glutamate [RHEA:59468]
  glutathione + H2O = L-cysteinylglycine + L-glutamate [RHEA:28807]
